Organism: Prasinoderma coloniale
Source: MapMan bin assignment (PLAZA 5.0)

Genes assigned to this bin (1):
- PRCOL_00006572

MapMan bin: Chromatin organisation > nucleosome remodeling > ISWI chromatin remodeling complexes > shared ATPase component (CHR11/CHR17)
Identifier: 12.4.2.1
Parent bin: Chromatin organisation > nucleosome remodeling > ISWI chromatin remodeling complexes
